Organism: Zostera marina
Source: MapMan bin assignment (PLAZA 5.0)

Genes assigned to this bin (1):
- Zosma03g22430

MapMan bin: Amino acid metabolism > degradation > arginine > urease accessory protein activities > urease accessory protein (ureD)
Identifier: 4.2.1.3.1
Parent bin: Amino acid metabolism > degradation > arginine > urease accessory protein activities
